Fructose and mannose metabolism - Porphyromonas sp. oral taxon 275
KEGG pathway porp00051
Organism: Porphyromonas sp. oral taxon 275 (Prokaryotes > Bacteria > Bacteroidota > Porphyromonas)
Projected from a reference pathway through KEGG orthologs, so not all of it need apply to this organism.
Class: Metabolism > Carbohydrate metabolism

GDP-Man biosynthesis, Fru-6P => GDP-Man (module M01000, complete in this genome)
Step 1: D-Fructose 6-phosphate <=> D-Mannose 6-phosphate. D-Mannose 6-phosphate <=> D-Fructose 6-phosphate (R00772, EC 5.3.1.8). Catalysed by mannose-6-phosphate isomerase: J4862_03335.
Step 2: D-Mannose 6-phosphate <=> D-Mannose 1-phosphate (R01818, EC 5.4.2.8). Catalysed by phosphomannomutase: glmM (J4862_05070).
Step 3: D-Mannose 1-phosphate => GDP-mannose. GTP + D-Mannose 1-phosphate <=> Diphosphate + GDP-mannose (R00885, EC 2.7.7.13). Catalysed by mannose-1-phosphate guanylyltransferase: J4862_02290.

GDP-L-Fuc biosynthesis, GDP-Man => GDP-L-Fuc (module M01016, complete in this genome)
Step 1: GDP-mannose => GDP-4-dehydro-6-deoxy-D-mannose. GDP-mannose <=> GDP-4-dehydro-6-deoxy-D-mannose + H2O (R00888, EC 4.2.1.47). Catalysed by GDPmannose 4,6-dehydratase: gmd (J4862_03415).
Step 2: GDP-4-dehydro-6-deoxy-D-mannose => GDP-L-fucose. GDP-L-fucose + NADP+ <=> GDP-4-dehydro-6-deoxy-D-mannose + NADPH + H+ (R05692, EC 1.1.1.271). Catalysed by GDP-L-fucose synthase: J4862_03410.

Further reactions
- D-Fructose => D-Fructose 6-phosphate. ATP + D-Fructose <=> ADP + D-Fructose 6-phosphate (R00760, EC 2.7.1.4). Catalysed by fructokinase: J4862_06565.
- D-Fructose 6-phosphate => D-Fructose 1,6-bisphosphate. ATP + D-Fructose 6-phosphate <=> ADP + D-Fructose 1,6-bisphosphate (R00756, EC 2.7.1.11). Catalysed by 6-phosphofructokinase 1: pfkA (J4862_08200).
- D-Fructose 1,6-bisphosphate => D-Fructose 6-phosphate. D-Fructose 1,6-bisphosphate + H2O <=> D-Fructose 6-phosphate + Orthophosphate (R00762, EC 3.1.3.11). Catalysed by fructose-1,6-bisphosphatase III: J4862_05290.
- D-Fructose 6-phosphate <=> D-Fructose 1,6-bisphosphate. Diphosphate + D-Fructose 6-phosphate <=> Orthophosphate + D-Fructose 1,6-bisphosphate (R00764, EC 2.7.1.90). Catalysed by diphosphate-dependent phosphofructokinase: J4862_01705.
- D-Fructose 1,6-bisphosphate <=> D-Glyceraldehyde 3-phosphate. D-Fructose 1,6-bisphosphate <=> Glycerone phosphate + D-Glyceraldehyde 3-phosphate (R01068, EC 4.1.2.13). Catalysed by fructose-bisphosphate aldolase, class II: J4862_03790.
- D-Glyceraldehyde 3-phosphate <=> Glycerone phosphate (R01015, EC 5.3.1.1). Catalysed by triosephosphate isomerase (TIM): J4862_03225.
- D-Fructose 1-phosphate <=> Glycerone phosphate + D-Glyceraldehyde (R02568, EC 4.1.2.13). Catalysed by fructose-bisphosphate aldolase, class II: J4862_03790.
- Fructan => D-Fructose. Fructan(n+1) + H2O <=> D-Fructose + Fructan(n) (R00879, EC 3.2.1.80). Catalysed by fructan beta-fructosidase: J4862_04755.
- D-Allose 6-phosphate <=> D-Allulose 6-phosphate (R09030, EC 5.3.1.6). Catalysed by ribose 5-phosphate isomerase B: rpiB (J4862_03260).

Modules complete in this genome
- GDP-L-Fuc biosynthesis, GDP-Man => GDP-L-Fuc (M01016)
- GDP-Man biosynthesis, Fru-6P => GDP-Man (M01000)
